Lipopolysaccharide biosynthesis in Cribrihabitans marinus

Class: Bacterial outer membrane biogenesis. Proteins placed by automatic annotation (unreviewed entries).

Member: 3-deoxy-8-phosphooctulonate synthase (EC 2.5.1.55). Genes: kdsA (SAMN05444007_102173, A0A1H6T4L3)
  D-arabinose 5-phosphate + phosphoenolpyruvate + H2O = 3-deoxy-alpha-D-manno-2-octulosonate-8-phosphate + phosphate [RHEA:14053]
